Alanine and aspartate metabolism in Clostridium polynesiense MS1
Subsystem of AGORA2 Clostridium polynesiense MS1, a genome-scale metabolic model of Clostridium polynesiense MS1, version 2.01. It holds 7 reactions and 8 genes.

1. Alanine glyoxylate aminotransferase (irreversible) (AGTi), EC 2.6.1.44
   L-alanine + glyoxylate -> Glycine + Pyruvate  (cytosol)
   Genes: TA89_RS17415 and unknown gene

2. Alanine Racemase (ALAR), EC 5.1.1.1
   L-alanine <-> D-alanine  (cytosol)
   Genes: TA89_RS10750

3. D-alanine--D-alanine ligase (EC 6.3.2.4) (ALAALA)
   2 D-alanine + ATP -> ADP + D-Alanyl-D-alanine + H+ + phosphate  (cytosol)

4. asparagine synthetase (ASNS2), EC 6.3.1.1
   L-aspartate + ATP + Ammonium -> AMP + L-asparagine + H+ + Diphosphate  (cytosol)
   Genes: TA89_RS14140

5. L-Asparagine Amidohydrolase / Cyanoamino Acid Metabolism / Nitrogen Metabolism Ec:3.5.1.1 Ec:3.5.1.38 (r0127)
   L-asparagine + H2O -> L-aspartate + Ammonium  (cytosol)
   Genes: TA89_RS05645

6. L-aspartase (ASPT), EC 4.3.1.1
   L-aspartate -> Fumarate + Ammonium  (cytosol)
   Genes: TA89_RS02025

7. Aspartate Transaminase (ASPTA), EC 2.6.1.1
   2-Oxoglutarate + L-aspartate <-> L-glutamate + Oxaloacetate  (cytosol)
   Genes: TA89_RS10515 or TA89_RS06125 or TA89_RS06060

Genes: TA89_RS17415, TA89_RS10750, TA89_RS14140, TA89_RS02025, TA89_RS10515, TA89_RS06125, TA89_RS06060, TA89_RS05645